Biosynthesis of type II polyketide backbone - Amycolatopsis mediterranei S699
KEGG pathway amm01056
Organism: Amycolatopsis mediterranei S699 (Prokaryotes > Bacteria > Actinomycetota > Amycolatopsis)
The steps and any description are KEGG's general ones. This genome's genes are matched to them by orthology.
Class: Metabolism > Metabolism of terpenoids and polyketides

Reactions:
- Malonyl-CoA => 3,5,7,9,11,13,15-Heptaoxo-hexadecanoyl-[acp]. 8 Malonyl-CoA + Acyl-carrier protein <=> 3,5,7,9,11,13,15-Heptaoxo-hexadecanoyl-[acp] + 8 CO2 + 8 CoA (R09258, EC 2.3.1.-). Catalysed by minimal PKS ketosynthase (KS/KS alpha): fabF (AMES_5370); minimal PKS chain-length factor (CLF/KS beta): fabF (AMES_5369); minimal PKS acyl carrier protein: actI (AMES_5368).
- 3,5,7,9,11,13,15-Heptaoxo-hexadecanoyl-[acp] <=> 7,9,12-Octaketide intermediate 1 (R09259). Catalysed by minimal PKS ketosynthase (KS/KS alpha): fabF; minimal PKS chain-length factor (CLF/KS beta): fabF; minimal PKS acyl carrier protein: actI.
- Malonamoyl-[acyl-carrier protein] + Malonyl-CoA => 18-Carbamoyl-3,5,7,9,11,13,15,17-octaoxooctadecanoyl-[acp]. Malonamoyl-[acyl-carrier protein] + 8 Malonyl-CoA <=> 18-Carbamoyl-3,5,7,9,11,13,15,17-octaoxooctadecanoyl-[acp] + 8 CO2 + 8 CoA (R11516, EC 2.3.1.260). Catalysed by minimal PKS ketosynthase (KS/KS alpha): fabF; minimal PKS chain-length factor (CLF/KS beta): fabF; minimal PKS acyl carrier protein: actI.
- Malonyl-CoA => 3,5,7,9,11,13,15,17,19-Nonaoxo-eicosanoyl-[acp]. 10 Malonyl-CoA + Acyl-carrier protein <=> 3,5,7,9,11,13,15,17,19-Nonaoxo-eicosanoyl-[acp] + 10 CO2 + 10 CoA (R06643, EC 2.3.1.235, 2.3.1.-). Catalysed by minimal PKS ketosynthase (KS/KS alpha): fabF; minimal PKS chain-length factor (CLF/KS beta): fabF; minimal PKS acyl carrier protein: actI.
- Acetyl-CoA + Malonyl-CoA => 3,5,7,9,11,13,15-Heptaoxo-hexadecanoyl-[acp]. Acetyl-CoA + 7 Malonyl-CoA + Acyl-carrier protein <=> 3,5,7,9,11,13,15-Heptaoxo-hexadecanoyl-[acp] + 7 CO2 + 7 CoA (R06635, EC 2.3.1.-). Catalysed by minimal PKS ketosynthase (KS/KS alpha): fabF; minimal PKS chain-length factor (CLF/KS beta): fabF; minimal PKS acyl carrier protein: actI.
- Butanoyl-CoA + Malonyl-CoA => 3,5,7,9,11,13,15-Heptaoxo-octadecanoyl-[acp]. Butanoyl-CoA + 7 Malonyl-CoA + Acyl-carrier protein <=> 3,5,7,9,11,13,15-Heptaoxo-octadecanoyl-[acp] + 7 CO2 + 7 CoA (R06637, EC 2.3.1.-). Catalysed by minimal PKS ketosynthase (KS/KS alpha): fabF; minimal PKS chain-length factor (CLF/KS beta): fabF; minimal PKS acyl carrier protein: actI.
- Malonyl-CoA + Propanoyl-CoA => 3,5,7,9,11,13,15,17,19-Nonaoxo-henicosanoyl-[acp]. Propanoyl-CoA + 9 Malonyl-CoA + Acyl-carrier protein <=> 3,5,7,9,11,13,15,17,19-Nonaoxo-henicosanoyl-[acp] + 9 CO2 + 9 CoA (R06644, EC 2.3.1.-). Catalysed by minimal PKS ketosynthase (KS/KS alpha): fabF; minimal PKS chain-length factor (CLF/KS beta): fabF; minimal PKS acyl carrier protein: actI.
- Butanoyl-CoA + Malonyl-CoA => 3,5,7,9,11,13,15,17,19-Nonaoxo-docosanoyl-[acp]. Butanoyl-CoA + 9 Malonyl-CoA + Acyl-carrier protein <=> 3,5,7,9,11,13,15,17,19-Nonaoxo-docosanoyl-[acp] + 9 CO2 + 9 CoA (R06645, EC 2.3.1.-). Catalysed by minimal PKS ketosynthase (KS/KS alpha): fabF; minimal PKS chain-length factor (CLF/KS beta): fabF; minimal PKS acyl carrier protein: actI.
